Organism: Capsicum annuum
Source: MapMan bin assignment (PLAZA 5.0)

Genes assigned to this bin (2):
- CAN.G1119.24
- CAN.G162.50

MapMan bin: Amino acid metabolism > biosynthesis > aspartate family > aspartate-derived amino acids > methionine > salvage pathway > trifunctional methylthioribulose-1-phosphate dehydratase/enolase/phosphatase (DEP)
Identifier: 4.1.2.2.6.4.4
Parent bin: Amino acid metabolism > biosynthesis > aspartate family > aspartate-derived amino acids > methionine > salvage pathway
